L-valine degradation in Nothoprocta perdicaria

Class: Amino-acid degradation. Proteins placed by automatic annotation (unreviewed entries).

Member: 3-hydroxyisobutyrate dehydrogenase (EC 1.1.1.31). Genes: ENSNPEG00000014907.1 (A0A8C7A4C3)
  3-hydroxy-2-methylpropanoate + NAD(+) = 2-methyl-3-oxopropanoate + NADH + H(+) [RHEA:17681]
Member: 3-hydroxyisobutyryl-CoA hydrolase (EC 3.1.2.4). Genes: HIBCH (A0A8C6Z6N8)
  3-hydroxy-2-methylpropanoyl-CoA + H2O = 3-hydroxy-2-methylpropanoate + CoA + H(+) [RHEA:20888]
